Glutathione biosynthesis in Phytophthora palmivora

Class: Sulfur metabolism. Proteins placed by automatic annotation (unreviewed entries).

Sub-pathway: glutathione from L-cysteine and L-glutamate
Step 1 of 2: glutamate--cysteine ligase (EC 6.3.2.2). Genes: PHPALM_20341 (A0A2P4XF48)
  L-cysteine + L-glutamate + ATP = gamma-L-glutamyl-L-cysteine + ADP + phosphate + H(+) [RHEA:13285]
